Cationic antimicrobial peptide (CAMP) resistance - Brevibacterium sp. CS2
KEGG pathway bri01503
Organism: Brevibacterium sp. CS2 (Prokaryotes > Bacteria > Actinomycetota > Brevibacterium)
Projected from a reference pathway through KEGG orthologs, so not all of it need apply to this organism.
Class: Human Diseases > Drug resistance: antimicrobial

Cationic antimicrobial peptides (CAMPs) play an important role in host defense against microbial infection and are key components of the innate immune response. These are found among all classes of life ranging from prokaryotes to humans. In addition to the natural peptides, thousands of synthetic variants have been produced. CAMPs weaken the integrity of the bacterial inner and outer membranes and subsequently kill bacterial cells. On the other hand, bacteria have developed a number of mechanisms against CAMPs. These resistance mechanisms include decreased affinity to CAMPs by substitution of anionic cell surface constituents with cationic molecules; biosynthesis and crosslinking of cell envelope components; external trapping mechanisms that bind or neutralize the CAMPs by direct secretion of proteins, or the release of CAMPs binding molecules from the host cell surface; membrane efflux pumps; and production of peptidases.

Genes
- FDF13_03970: N-acetylmuramoyl-L-alanine amidase [K01448; EC 3.5.1.28]
- FDF13_12520: N-acetylmuramoyl-L-alanine amidase [K01448; EC 3.5.1.28]
- FDF13_03515: peptidylprolyl isomerase [K03767; EC 5.2.1.8]
